Pathway: Ubiquitin mediated proteolysis - Dermochelys coriacea (leatherback sea turtle)
KEGG pathway dcc04120
Organism: Dermochelys coriacea (leatherback sea turtle) (Eukaryotes > Animals > Reptiles > Testudines)
Genes are placed on KEGG's reference pathway by orthology. The organism may not use every step.
Class: Genetic Information Processing > Folding, sorting and degradation

Protein ubiquitination plays an important role in eukaryotic cellular processes. It mainly functions as a signal for 26S proteasome dependent protein degradation. The addition of ubiquitin to proteins being degraded is performed by a reaction cascade consisting of three enzymes, named E1 (ubiquitin activating enzyme), E2 (ubiquitin conjugating enzyme), and E3 (ubiquitin ligase). Each E3 has specificity to its substrate, or proteins to be targeted by ubiquitination. Many E3s are discovered in eukaryotes and they are classified into four types: HECT type, U-box type, single RING-finger type, and multi-subunit RING-finger type. Multi-subunit RING-finger E3s are exemplified by cullin-Rbx E3s and APC/C. They consist of a RING-finger-containing subunit (RBX1 or RBX2) that functions to bind E2s, a scaffold-like cullin molecule, adaptor proteins, and a target recognizing subunit that binds substrates.

Genes
* UBC (119844866): polyubiquitin-C isoform X1 [K08770]
* UBA52 (119848281): ubiquitin-60S ribosomal protein L40 [K02927]
* RPS27A (119853027): ubiquitin-40S ribosomal protein S27a [K02977]
* UBA7 (119859064): ubiquitin-like modifier-activating enzyme 7 isoform X3 [K03178; EC 6.2.1.45]
* UBA1 (119846968): ubiquitin-like modifier-activating enzyme 1 isoform X1 [K03178; EC 6.2.1.45]
* SAE1 (119847348): SUMO-activating enzyme subunit 1 isoform X1 [K10684; EC 6.2.1.45]
* UBA2 (119840983): SUMO-activating enzyme subunit 2 isoform X1 [K10685; EC 6.2.1.45]
* UBA3 (119858289): NEDD8-activating enzyme E1 catalytic subunit isoform X1 [K10686; EC 6.2.1.64]
* UBA6 (119854887): ubiquitin-like modifier-activating enzyme 6 [K10699; EC 6.2.1.45]
* UBE2A (119861219): ubiquitin-conjugating enzyme E2 A [K10573; EC 2.3.2.23]
* UBE2B (119859800): ubiquitin-conjugating enzyme E2 B isoform X1 [K10574; EC 2.3.2.23]
* 119842001: ubiquitin-conjugating enzyme E2 C [K06688; EC 2.3.2.23]
* 119842047: ubiquitin-conjugating enzyme E2 C [K06688; EC 2.3.2.23]
* UBE2D3 (119854794): ubiquitin-conjugating enzyme E2 D3 [K06689; EC 2.3.2.23]
* UBE2D1 (119859506): ubiquitin-conjugating enzyme E2 D1 isoform X2 [K06689; EC 2.3.2.23]
* UBE2D2 (119859918): ubiquitin-conjugating enzyme E2 D2 isoform X1 [K06689; EC 2.3.2.23]
* UBE2E3 (119863681): ubiquitin-conjugating enzyme E2 E3 isoform X1 [K20217; EC 2.3.2.23]
* UBE2E2 (119851034): ubiquitin-conjugating enzyme E2 E2 isoform X1 [K20217; EC 2.3.2.23]
* 119852165: ubiquitin-conjugating enzyme E2 E1 [K20217; EC 2.3.2.23]
* UBE2F (119863143): NEDD8-conjugating enzyme UBE2F isoform X1 [K10687; EC 2.3.2.34]
* UBE2G1 (119844664): ubiquitin-conjugating enzyme E2 G1 isoform X1 [K10575; EC 2.3.2.23]
* UBE2G2 (119860934): ubiquitin-conjugating enzyme E2 G2 isoform X1 [K04555; EC 2.3.2.23]
* UBE2H (119863701): ubiquitin-conjugating enzyme E2 H isoform X2 [K10576; EC 2.3.2.23]
* UBE2I (119862333): SUMO-conjugating enzyme UBC9 [K10577]
* UBE2J1 (119853201): ubiquitin-conjugating enzyme E2 J1 isoform X1 [K10578; EC 2.3.2.23]
* UBE2J2 (119845056): ubiquitin-conjugating enzyme E2 J2 [K04554; EC 2.3.2.23]
* UBE2K (119854707): ubiquitin-conjugating enzyme E2 K isoform X1 [K04649; EC 2.3.2.23]
* UBE2L3 (119843477): ubiquitin-conjugating enzyme E2 L3 isoform X1 [K04552; EC 2.3.2.23]
* UBE2L6 (119857611): ubiquitin/ISG15-conjugating enzyme E2 L6 [K04552; EC 2.3.2.23]
* UBE2M (119846923): NEDD8-conjugating enzyme Ubc12 [K10579; EC 2.3.2.34]
* UBE2N (119850183): ubiquitin-conjugating enzyme E2 N [K10580; EC 2.3.2.23]
* UBE2O (119843399): LOW QUALITY PROTEIN: (E3-independent) E2 ubiquitin-conjugating enzyme [K10581; EC 2.3.2.24]
* UBE2Q1 (119847572): ubiquitin-conjugating enzyme E2 Q1 isoform X1 [K10582; EC 2.3.2.23]
* UBE2Q2 (119862426): ubiquitin-conjugating enzyme E2 Q2 isoform X1 [K10582; EC 2.3.2.23]
* UBE2QL1 (119852180): ubiquitin-conjugating enzyme E2Q-like protein 1 [K10582; EC 2.3.2.23]
* CDC34 (119848394): ubiquitin-conjugating enzyme E2 R1 [K02207; EC 2.3.2.23]
* UBE2R2 (119855496): ubiquitin-conjugating enzyme E2 R2 isoform X1 [K02207; EC 2.3.2.23]
* UBE2S (119846938): ubiquitin-conjugating enzyme E2 S [K10583; EC 2.3.2.23]
* UBE2W (119851778): ubiquitin-conjugating enzyme E2 W isoform X5 [K10688; EC 2.3.2.23, 2.3.2.25]
* UBE2Z (119849191): ubiquitin-conjugating enzyme E2 Z [K10585; EC 2.3.2.23]
* BIRC6 (119852619): LOW QUALITY PROTEIN: baculoviral IAP repeat-containing protein 6 [K10586; EC 2.3.2.23]
* UBE3A (119850386): ubiquitin-protein ligase E3A isoform X1 [K10587; EC 2.3.2.26]
* UBE3B (119843966): ubiquitin-protein ligase E3B isoform X1 [K10588; EC 2.3.2.26]
* UBE3C (119850832): LOW QUALITY PROTEIN: ubiquitin-protein ligase E3C [K10589; EC 2.3.2.26]
* SMURF1 (119862354): LOW QUALITY PROTEIN: E3 ubiquitin-protein ligase SMURF1 [K04678; EC 2.3.2.26]
* SMURF2 (119843168): E3 ubiquitin-protein ligase SMURF2 isoform X1 [K04678; EC 2.3.2.26]
* ITCH (119841894): E3 ubiquitin-protein ligase Itchy homolog [K05632; EC 2.3.2.26]
* WWP1 (119850483): NEDD4-like E3 ubiquitin-protein ligase WWP1 isoform X1 [K05633; EC 2.3.2.26]
* WWP2 (119840970): NEDD4-like E3 ubiquitin-protein ligase WWP2 isoform X2 [K05630; EC 2.3.2.26]
* TRIP12 (119861287): E3 ubiquitin-protein ligase TRIP12 isoform X1 [K10590; EC 2.3.2.26]
* NEDD4 (119862260): E3 ubiquitin-protein ligase NEDD4 isoform X1 [K10591; EC 2.3.2.26]
* NEDD4L (119856018): LOW QUALITY PROTEIN: E3 ubiquitin-protein ligase NEDD4-like [K13305; EC 2.3.2.26]
* HUWE1 (119846962): E3 ubiquitin-protein ligase HUWE1 isoform X2 [K10592; EC 2.3.2.26]
* UBR5 (119850793): E3 ubiquitin-protein ligase UBR5 isoform X6 [K10593; EC 2.3.2.26]
* HERC1 (119862336): probable E3 ubiquitin-protein ligase HERC1 isoform X1 [K10594; EC 2.3.2.26]
* HERC2 (119848244): E3 ubiquitin-protein ligase HERC2 isoform X1 [K10595; EC 2.3.2.26]
* HERC3 (119854722): probable E3 ubiquitin-protein ligase HERC3 isoform X1 [K10614; EC 2.3.2.26]
* HERC4 (119858885): probable E3 ubiquitin-protein ligase HERC4 isoform X1 [K10615; EC 2.3.2.26]
* UBE4A (119846729): ubiquitin conjugation factor E4 A isoform X1 [K10596; EC 2.3.2.27]
* UBE4B (119844978): ubiquitin conjugation factor E4 B [K10597; EC 2.3.2.27]
* STUB1 (119862078): E3 ubiquitin-protein ligase CHIP [K09561; EC 2.3.2.27]
* PPIL2 (119843581): RING-type E3 ubiquitin-protein ligase PPIL2 isoform X2 [K10598; EC 5.2.1.8]
* PRPF19 (119857043): pre-mRNA-processing factor 19 [K10599; EC 2.3.2.27]
* UBOX5 (119854976): RING finger protein 37 [K10600; EC 2.3.2.27]
* MDM2 (119845581): E3 ubiquitin-protein ligase Mdm2 isoform X1 [K06643; EC 2.3.2.27]
* CBLC (119848059): LOW QUALITY PROTEIN: E3 ubiquitin-protein ligase CBL-C [K04707; EC 2.3.2.27]
* CBL (119846645): E3 ubiquitin-protein ligase CBL [K04707; EC 2.3.2.27]
* CBLB (119858421): E3 ubiquitin-protein ligase CBL-B isoform X1 [K22517; EC 2.3.2.27]
* PRKN (119852618): E3 ubiquitin-protein ligase parkin isoform X4 [K04556; EC 2.3.2.31]
* 119862208: protein PML-like isoform X2 [K10054; EC 2.3.2.-]
* 119862209: protein PML-like isoform X1 [K10054; EC 2.3.2.-]
* TRAF6 (119856996): TNF receptor-associated factor 6 isoform X1 [K03175; EC 2.3.2.27]
* MAP3K1 (119855899): mitogen-activated protein kinase kinase kinase 1 isoform X1 [K04416; EC 2.7.11.25]
* COP1 (119859774): E3 ubiquitin-protein ligase COP1 isoform X1 [K10143; EC 2.3.2.27]
* RCHY1 (119854247): RING finger and CHY zinc finger domain-containing protein 1 isoform X2 [K10144; EC 2.3.2.27]
* 119859759: inhibitor of apoptosis protein-like [K16060]
* XIAP (119861110): E3 ubiquitin-protein ligase XIAP isoform X1 [K04725; EC 2.3.2.27]
* BIRC7 (119841824): baculoviral IAP repeat-containing protein 7 isoform X4 [K16061]
* PIAS1 (119862291): E3 SUMO-protein ligase PIAS1 isoform X4 [K04706; EC 2.3.2.-]
* PIAS2 (119855556): E3 SUMO-protein ligase PIAS2 isoform X1 [K16063; EC 2.3.2.-]
* PIAS3 (119847694): E3 SUMO-protein ligase PIAS3 isoform X3 [K16064; EC 2.3.2.-]
* PIAS4 (119848395): E3 SUMO-protein ligase PIAS4 isoform X1 [K16065; EC 2.3.2.27]
* SYVN1 (119859280): E3 ubiquitin-protein ligase synoviolin isoform X1 [K10601; EC 2.3.2.27]
* NHLRC1 (119851193): LOW QUALITY PROTEIN: E3 ubiquitin-protein ligase NHLRC1 [K10602; EC 2.3.2.27]
* MGRN1 (119862256): E3 ubiquitin-protein ligase MGRN1 isoform X1 [K10604; EC 2.3.2.27]
* BRCA1 (119848890): breast cancer type 1 susceptibility protein isoform X1 [K10605; EC 2.3.2.27]
* FANCL (119852751): E3 ubiquitin-protein ligase FANCL isoform X1 [K10606; EC 2.3.2.27]
* MID1 (119850063): E3 ubiquitin-protein ligase Midline-1 isoform X2 [K08285; EC 2.3.2.27]
* TRIM32 (119844089): E3 ubiquitin-protein ligase TRIM32 [K10607; EC 2.3.2.27]
* TRIM37 (119844585): E3 ubiquitin-protein ligase TRIM37 isoform X4 [K10608; EC 2.3.2.27]
* RBX1 (119847713): E3 ubiquitin-protein ligase RBX1 [K03868; EC 2.3.2.32]
* CUL1 (119851150): cullin-1 [K03347]
* SKP1 (119860288): S-phase kinase-associated protein 1 isoform X1 [K03094]
* BTRC (119858227): F-box/WD repeat-containing protein 1A isoform X13 [K03362]
* FBXW11 (119859951): F-box/WD repeat-containing protein 11 isoform X2 [K03362]
* SKP2 (119855800): S-phase kinase-associated protein 2 isoform X1 [K03875]
* FBXW7 (119854516): F-box/WD repeat-containing protein 7 isoform X1 [K10260]
* 119852001: F-box/WD repeat-containing protein 7-like [K10260]
* FBXO2 (119845001): F-box only protein 2 [K10099]
* FBXO4 (119855980): F-box only protein 4 isoform X1 [K10291]
* CUL2 (119850944): cullin-2 isoform X1 [K03870]
* ELOC (119850727): elongin-C isoform X1 [K03872]
* ELOB (119856775): elongin-B [K03873]
* 119858959: elongin-B-like [K03873]
* VHL (119858615): von Hippel-Lindau disease tumor suppressor [K03871]
* CUL3 (119861318): cullin-3 [K03869]
* KEAP1 (119846011): kelch-like ECH-associated protein 1 [K10456]
* KLHL13 (119861213): kelch-like protein 13 isoform X2 [K10447]
* 119844067: kelch-like protein 13 isoform X1 [K10447]
* RHOBTB2 (119848736): LOW QUALITY PROTEIN: rho-related BTB domain-containing protein 2 [K07868]
* RHOBTB1 (119859393): rho-related BTB domain-containing protein 1 [K07868]
* 119854380: LOW QUALITY PROTEIN: rho-related BTB domain-containing protein 2-like [K07868]
* CUL4B (119861255): cullin-4B [K10609]
* CUL4A (119855580): cullin-4A isoform X1 [K10609]
* DDB1 (119856706): LOW QUALITY PROTEIN: DNA damage-binding protein 1 [K10610]
* DDB2 (119857834): DNA damage-binding protein 2 isoform X4 [K10140]
* ERCC8 (119855917): DNA excision repair protein ERCC-8 isoform X1 [K10570]
* DET1 (119862699): DET1 homolog isoform X1 [K10571]
* RNF7 (119861030): RING-box protein 2 isoform X1 [K10611]
* CUL5 (119855095): cullin-5 isoform X2 [K10612]
* SOCS1 (119862532): suppressor of cytokine signaling 1 [K04694]
* 119847228: suppressor of cytokine signaling 3-like [K04696]
* SOCS3 (119842904): suppressor of cytokine signaling 3 [K04696]
* FBXW8 (119843794): F-box/WD repeat-containing protein 8 isoform X1 [K10264]
* ANAPC11 (119843140): anaphase-promoting complex subunit 11 [K03358]
* ANAPC2 (119844060): anaphase-promoting complex subunit 2 [K03349]
* CDC20 (119860496): cell division cycle protein 20 homolog [K03363]
* FZR1 (119848356): fizzy-related protein homolog [K03364]
* ANAPC1 (119852941): anaphase-promoting complex subunit 1 isoform X3 [K03348]
* CDC27 (119848928): cell division cycle protein 27 homolog isoform X1 [K03350]
* ANAPC4 (119854666): anaphase-promoting complex subunit 4 isoform X1 [K03351]
* ANAPC5 (119843791): anaphase-promoting complex subunit 5 isoform X1 [K03352]
* CDC16 (119850354): cell division cycle protein 16 homolog isoform X1 [K03353]
* ANAPC7 (119843707): anaphase-promoting complex subunit 7 isoform X1 [K03354]
* CDC23 (119860327): cell division cycle protein 23 homolog [K03355]
* ANAPC10 (119854460): anaphase-promoting complex subunit 10 isoform X1 [K03357]
* CDC26 (119844175): anaphase-promoting complex subunit CDC26 [K03359]
* ANAPC13 (119861211): anaphase-promoting complex subunit 13 isoform X2 [K12456]
* ANAPC15 (119861604): anaphase-promoting complex subunit 15 [K25228]
* ANAPC16 (119858265): anaphase-promoting complex subunit 16 isoform X3 [K25229]

Related pathways
* Proteasome
